Menaquinone biosynthesis in Indolivaga capnocytophagoides

Class: Quinol/quinone metabolism. Proteins placed by automatic annotation (unreviewed entries).

Sub-pathway: menaquinol from 1,4-dihydroxy-2-naphthoate
Step 1 of 2: 1,4-dihydroxy-2-naphthoate polyprenyltransferase (EC 2.5.1.74). Genes: menA (E2605_03475, A0A4Y8L920)
  an all-trans-polyprenyl diphosphate + 1,4-dihydroxy-2-naphthoate + H(+) = a 2-demethylmenaquinol + CO2 + diphosphate [RHEA:26478]
Step 2 of 2: demethylmenaquinone methyltransferase (EC 2.1.1.163). Genes: ubiE (E2605_02190, A0A4Y8LEE7)
  a 2-demethylmenaquinol + S-adenosyl-L-methionine = a menaquinol + S-adenosyl-L-homocysteine + H(+) [RHEA:42640]

Not placed at a step:
Member: 2-succinyl-5-enolpyruvyl-6-hydroxy-3-cyclohexene-1-carboxylic-acid synthase (EC 2.2.1.9). Genes: menD (E2605_02085, A0A4Y8L986)
  isochorismate + 2-oxoglutarate + H(+) = 5-enolpyruvoyl-6-hydroxy-2-succinyl-cyclohex-3-ene-1-carboxylate + CO2 [RHEA:25593]
Member: 1,4-dihydroxy-2-naphthoyl-CoA synthase (EC 4.1.3.36). Genes: menB (E2605_02090, A0A4Y8LA40)
  2-succinylbenzoyl-CoA + H(+) = 1,4-dihydroxy-2-naphthoyl-CoA + H2O [RHEA:26562]
